Organism: Hyaloperonospora arabidopsidis Emoy2. Proteins placed by automatic annotation (unreviewed entries).

Member: tRNA (guanine(46)-N(7))-methyltransferase (EC 2.1.1.33). Genes: HpaG812001 (M4BZH8)
  guanosine(46) in tRNA + S-adenosyl-L-methionine = N(7)-methylguanosine(46) in tRNA + S-adenosyl-L-homocysteine [RHEA:42708]

Pathway: N(7)-methylguanine-tRNA biosynthesis (trna modification) in Hyaloperonospora arabidopsidis Emoy2.
